RNA processing > messenger ribonucleoparticle (mRNP) export > TREX/THO mRNP trafficking complex > mRNA export adaptor activities > mRNA-binding adaptor (ALY/Tho4)
Tarenaya hassleriana, MapMan bin assignment (PLAZA 5.0)

Identifier: 16.10.1.2.1
Parent bin: RNA processing > messenger ribonucleoparticle (mRNP) export > TREX/THO mRNP trafficking complex > mRNA export adaptor activities

Genes assigned to this bin (5):
THA.LOC104816286, THA.LOC104822306, THA.LOC104823255, THA.LOC104823841, THA.LOC104827008
